MapMan bin: Multi-process regulation > UPR (Unfolded Protein Response) signalling > IRE1-bZIP60 pathway > regulatory mediator (SVB)
Species: Cardamine hirsuta
Database: MapMan bin assignment (PLAZA 5.0)
Identifier: 27.11.1.3
Parent bin: Multi-process regulation > UPR (Unfolded Protein Response) signalling > IRE1-bZIP60 pathway

Genes assigned to this bin (6):
- CARHR175560
- CARHR009290
- CARHR231530
- CARHR185570
- CARHR054960
- CARHR029370
